Organism: Calidris pygmaea. Proteins placed by automatic annotation (unreviewed entries).

Member: deoxyhypusine monooxygenase (EC 1.14.99.29). Genes: DOHH (A0A8C3KLQ7)
  [eIF5A protein]-deoxyhypusine + AH2 + O2 = [eIF5A protein]-hypusine + A + H2O [RHEA:14101]

Pathway: eIF5A hypusination (protein modification) in Calidris pygmaea.
